A KEGG organism pathway
Organism: Bacteroides parvus (Prokaryotes > Bacteria > Bacteroidota > Bacteroides)
Derived from the reference map by orthology, which does not show that the pathway is active here.

## Genes
- secY (JXR92_006085): preprotein translocase subunit SecY [K03076]
- secE (JXR92_005920): preprotein translocase subunit SecE [K03073]
- secG (JXR92_016335): preprotein translocase subunit SecG [K03075]
- secDF (JXR92_003075): protein translocase subunit SecDF [K12257]
- yajC (JXR92_015930): preprotein translocase subunit YajC [K03210]
- yidC (JXR92_012500): membrane protein insertase YidC [K03217]
- secA (JXR92_016410): preprotein translocase subunit SecA [K03070; EC 7.4.2.8]
- ffh (JXR92_015230): signal recognition particle protein [K03106; EC 3.6.5.4]
- ftsY (JXR92_013495): signal recognition particle-docking protein FtsY [K03110]
- tatA (JXR92_007320): twin-arginine translocase TatA/TatE family subunit [K03116]
- tatC (JXR92_007325): twin-arginine translocase subunit TatC [K03118]
- lepB (JXR92_004845): signal peptidase I [K03100; EC 3.4.21.89]
- lepB (JXR92_004850): signal peptidase I [K03100; EC 3.4.21.89]
- JXR92_012915: lipoprotein signal peptidase [K03101; EC 3.4.23.36]
- JXR92_013030: S24/S26 family peptidase [K13280; EC 3.4.21.89]

The pathway described above: Protein export - Bacteroides parvus
KEGG pathway bhum03060
Class: Genetic Information Processing > Folding, sorting and degradation

The protein export is the active transport of proteins from the cytoplasm to the exterior of the cell, or to the periplasmic compartment in Gram-negative bacteria. The sec dependent pathway is the general protein export system that transports newly synthesized proteins into or across the cell membrane. The translocation channel is formed from a conserved trimeric membrane protein complex, called the Sec61/SecY complex. The twin-arginine translocation (Tat) pathway is another protein transport system that transports folded proteins in bacteria, archaea, and chloroplasts. Many Tat systems comprise three functionally different membrane proteins, TatA, TatB, and TatC, but TatA and TatE seem to have overlapping functions, with TatA having by far the more important role.
